Organism: Domibacillus mangrovi. Proteins placed by automatic annotation (unreviewed entries).

Member: glycerol-3-phosphate dehydrogenase [NAD(P)(+)] (EC 1.1.1.94); glycerol-3-phosphate dehydrogenase (NAD(+)) (EC 1.1.1.8). Genes: gpsA (BLL40_00810, A0A1Q5P6U5)
  sn-glycerol 3-phosphate + NAD(+) = dihydroxyacetone phosphate + NADH + H(+) [RHEA:11092]
  sn-glycerol 3-phosphate + NADP(+) = dihydroxyacetone phosphate + NADPH + H(+) [RHEA:11096]
Member: heptaprenylglyceryl phosphate synthase (EC 2.5.1.n9). Genes: pcrB (BLL40_12365, A0A1Q5P1H9)
  sn-glycerol 1-phosphate + all-trans-heptaprenyl diphosphate = 3-heptaprenyl-sn-glycero-1-phosphate + diphosphate [RHEA:33495]

Pathway: glycerophospholipid metabolism (membrane lipid metabolism) in Domibacillus mangrovi.
